A KEGG organism pathway
Organism: Kaistella antarctica (Prokaryotes > Bacteria > Bacteroidota > Kaistella)
Genes are placed on KEGG's reference pathway by orthology. The organism may not use every step.
Only part of this genome's gene assignments is listed here.

[Genes]
  cheR (NCTC13489_01126): chemotaxis protein methyltransferase CheR [K00575; EC 2.1.1.80]
  cheB (NCTC13489_01127): two-component system, chemotaxis family, protein-glutamate methylesterase/glutaminase [K03412; EC 3.1.1.61, 3.5.1.44]

The pathway described above: Bacterial chemotaxis - Kaistella antarctica
KEGG pathway cant02030
Class: Cellular Processes > Cell motility
